Organism: Arabidopsis thaliana
Source: MapMan bin assignment (MapMan store resource 532)

Cysteine proteinase (4):
- ALPHA-VPE (alpha-vacuolar processing enzyme)
- BETA-VPE (beta vacuolar processing enzyme)
- DELTA-VPE (delta vacuolar processing enzyme)
- GAMMA-VPE (gamma vacuolar processing enzyme)

Metacaspase-like regulator (3):
- MC1 (metacaspase 1)
- MC2 (metacaspase 2)
- MC3 (metacaspase 3)

Metacaspase-like regulator (6):
MC7, MC8, MC4, MC5, MC9, MC6

Cysteine protease (2):
XCP1, XCP2

MapMan bin: Multi-process regulation > Programmed Cell Death (PCD) system > vacuole-mediated cell death
Identifier: 27.2.11
Parent bin: Multi-process regulation > Programmed Cell Death (PCD) system
Child terms with annotated genes: Multi-process regulation > Programmed Cell Death (PCD) system > vacuole-mediated cell death > cysteine proteinase (VPE) (4); Multi-process regulation > Programmed Cell Death (PCD) system > vacuole-mediated cell death > metacaspase-like regulator (MCP1) (3); Multi-process regulation > Programmed Cell Death (PCD) system > vacuole-mediated cell death > metacaspase-like regulator (MCP2) (6); Multi-process regulation > Programmed Cell Death (PCD) system > vacuole-mediated cell death > cysteine protease (XCP) (2)
